IMP biosynthesis via salvage pathway in Pichia kudriavzevii

Class: Purine metabolism. Proteins placed by automatic annotation (unreviewed entries).

Other members. Genes: C5L36_0B10680 (A0A099P306)
